Organism: Coffea canephora
Source: PlantRegMap
Method: promoter scan with the factor's binding motif, no further support

Genes with the motif in their promoter (1002):
Cc03_g12210, Cc10_g15690, Cc07_g06210, Cc11_g00440, Cc07_g12960, Cc07_g11200, Cc07_g15220, Cc02_g30500, Cc07_g19510, Cc09_g00830, Cc07_g18410, Cc02_g31780, Cc03_g03380, Cc08_g09300, Cc07_g05280, Cc08_g00460, Cc09_g10790, Cc01_g01280, Cc07_g04280, Cc11_g14640, Cc05_g08220, Cc09_g04840, Cc11_g13620, Cc08_g00310, Cc03_g05120,
Cc09_g00410, Cc05_g16430, Cc07_g19290, Cc06_g04260, Cc06_g16620, Cc02_g38210, Cc03_g01850, Cc02_g17680, Cc01_g01870, Cc00_g29030, Cc07_g11610, Cc07_g02340, Cc10_g08400, Cc05_g09390, Cc08_g03240, Cc06_g04970, Cc07_g09660, Cc00_g08000, Cc07_g13260, Cc06_g09080, Cc01_g20560, Cc04_g11910, Cc00_g02330, Cc11_g16670, Cc02_g32500,
Cc02_g04060, Cc09_g02490, Cc07_g16030, Cc07_g01210, Cc02_g04480, Cc00_g34290, Cc01_g19360, Cc02_g05020, Cc00_g00930, Cc10_g07940, Cc06_g12800, Cc07_g20990, Cc06_g09000, Cc06_g02960, Cc10_g06480, Cc02_g05450, Cc02_g01430, Cc07_g02730, Cc00_g34800, Cc05_g04050, Cc05_g05980, Cc00_g32910, Cc08_g13030, Cc01_g17380, Cc06_g12410,
Cc02_g25580, Cc06_g07060, Cc11_g03550, Cc00_g10820, Cc06_g05850, Cc11_g00920, Cc03_g11390, Cc07_g02440, Cc04_g09790, Cc03_g04250, Cc02_g09310, Cc00_g03760, Cc06_g11420, Cc02_g37020, Cc02_g26010, Cc01_g04110, Cc11_g00310, Cc00_g34230, Cc06_g01570, Cc00_g17670, Cc04_g01900, Cc02_g17660, Cc07_g17980, Cc07_g19800, Cc01_g03670,
Cc10_g11800, Cc05_g01380, Cc06_g00190, Cc06_g20970, Cc10_g10380, Cc05_g09680, Cc02_g21180, Cc07_g03130, Cc02_g01320, Cc08_g17050, Cc02_g02840, Cc03_g10720, Cc02_g19900, Cc01_g21520, Cc09_g05060, Cc05_g03090, Cc03_g11110, Cc02_g06440, Cc02_g00640, Cc07_g06920, Cc05_g01840, Cc05_g12240, Cc02_g06030, Cc02_g32220, Cc07_g02110,
Cc02_g19250, Cc07_g11570, Cc06_g10780, Cc10_g03580, Cc02_g35670, Cc05_g05590, Cc02_g00660, Cc01_g19180, Cc03_g02210, Cc11_g00590, Cc03_g00320, Cc01_g10350, Cc06_g02150, Cc03_g03370, Cc11_g16610, Cc02_g02960, Cc02_g23470, Cc11_g11890, Cc06_g07240, Cc03_g09140, Cc00_g19690, Cc00_g07160, Cc05_g09930, Cc01_g12800, Cc08_g00200,
Cc06_g00180, Cc08_g04640, Cc01_g13940, Cc00_g10200, Cc04_g15570, Cc11_g15880, Cc01_g04010, Cc04_g16200, Cc10_g07340, Cc00_g35500, Cc06_g06310, Cc09_g06100, Cc09_g05480, Cc00_g01400, Cc03_g11050, Cc02_g13990, Cc10_g01820, Cc03_g07950, Cc04_g07720, Cc01_g18900, Cc03_g08380, Cc05_g01980, Cc02_g15040, Cc08_g06050, Cc10_g05790,
Cc01_g16960, Cc02_g18000, Cc02_g27960, Cc00_g35310, Cc07_g00040, Cc06_g11460, Cc00_g28570, Cc03_g13560, Cc00_g30440, Cc08_g10940, Cc01_g00800, Cc02_g38580, Cc02_g12860, Cc10_g13650, Cc09_g02410, Cc04_g15450, Cc07_g20130, Cc01_g18010, Cc01_g02120, Cc06_g00890, Cc00_g15990, Cc02_g03140, Cc08_g10460, Cc04_g09910, Cc10_g15010,
Cc07_g08940, Cc01_g14320, Cc08_g06680, Cc06_g03460, Cc01_g08530, Cc01_g11130, Cc10_g02200, Cc00_g23120, Cc04_g11450, Cc07_g16770, Cc07_g18710, Cc05_g13910, Cc11_g07990, Cc00_g18480, Cc10_g12850, Cc01_g03620, Cc00_g28270, Cc06_g16640, Cc04_g08100, Cc11_g16140, Cc07_g15140, Cc06_g17290, Cc01_g16080, Cc07_g05740, Cc08_g16720,
Cc09_g10670, Cc07_g12200, Cc03_g12200, Cc05_g13710, Cc07_g18150, Cc02_g00150, Cc01_g19640, Cc01_g17750, Cc02_g29960, Cc02_g26180, Cc02_g02800, Cc03_g09180, Cc00_g07640, Cc03_g00910, Cc00_g29650, Cc08_g16610, Cc00_g04990, Cc10_g16150, Cc03_g08300, Cc07_g19240, Cc00_g08360, Cc09_g04340, Cc04_g12730, Cc03_g07270, Cc07_g20300,
Cc05_g15510, Cc10_g13540, Cc06_g15530, Cc03_g08340, Cc11_g12750, Cc03_g08850, Cc02_g06410, Cc11_g10250, Cc10_g07100, Cc00_g22340, Cc03_g09090, Cc00_g33800, Cc06_g13990, Cc07_g11120, Cc07_g06000, Cc10_g12200, Cc09_g04610, Cc02_g20650, Cc07_g14030, Cc07_g14330, Cc00_g09110, Cc00_g03690, Cc06_g05330, Cc00_g35890, Cc02_g30720,
Cc01_g06920, Cc07_g16010, Cc10_g03250, Cc08_g10340, Cc09_g07550, Cc02_g19980, Cc01_g03350, Cc02_g11190, Cc02_g24460, Cc11_g03930, Cc07_g21090, Cc05_g14200, Cc06_g10460, Cc00_g24120, Cc01_g13290, Cc00_g01380, Cc02_g19540, Cc02_g09690, Cc02_g39230, Cc01_g19610, Cc02_g21430, Cc06_g00300, Cc02_g22260, Cc10_g15380, Cc02_g31380,
Cc03_g07880, Cc07_g10630, Cc08_g13050, Cc00_g18590, Cc01_g18710, Cc08_g17120, Cc04_g08130, Cc11_g10620, Cc05_g15740, Cc03_g08030, Cc08_g00910, Cc04_g04600, Cc01_g02050, Cc02_g04870, Cc02_g33110, Cc01_g12860, Cc11_g07140, Cc04_g04060, Cc00_g26620, Cc06_g21620, Cc07_g12860, Cc00_g14950, Cc02_g19020, Cc04_g03110, Cc05_g10970,
Cc04_g07350, Cc10_g04460, Cc07_g18600, Cc01_g06520, Cc02_g02390, Cc07_g00820, Cc02_g10700, Cc07_g19490, Cc10_g03260, Cc03_g09170, Cc02_g28760, Cc03_g16200, Cc06_g07340, Cc11_g03150, Cc01_g16130, Cc00_g22370, Cc07_g05670, Cc06_g10070, Cc02_g00650, Cc01_g04130, Cc07_g05250, Cc06_g19340, Cc11_g00870, Cc02_g36580, Cc07_g17240,
Cc03_g15580, Cc01_g05980, Cc03_g00230, Cc11_g14310, Cc00_g04570, Cc07_g16830, Cc07_g19410, Cc10_g00810, Cc03_g01570, Cc04_g15660, Cc02_g25370, Cc02_g09330, Cc05_g11960, Cc01_g16970, Cc03_g14130, Cc11_g15670, Cc07_g15080, Cc08_g00320, Cc08_g16410, Cc00_g32000, Cc10_g07800, Cc06_g03510, Cc04_g04360, Cc00_g08930, Cc04_g00990,
Cc03_g14310, Cc07_g21140, Cc08_g03820, Cc00_g34320, Cc02_g22270, Cc06_g05380, Cc08_g15100, Cc00_g33730, Cc09_g09250, Cc09_g01160, Cc06_g00510, Cc00_g33450, Cc04_g00710, Cc00_g21780, Cc08_g16050, Cc10_g16190, Cc03_g07640, Cc00_g35400, Cc02_g27610, Cc03_g12570, Cc07_g01050, Cc05_g10920, Cc07_g16660, Cc01_g10230, Cc01_g20830,
Cc05_g15950, Cc03_g13830, Cc10_g00770, Cc01_g03500, Cc00_g29980, Cc07_g19150, Cc08_g05450, Cc00_g08950, Cc07_g19920, Cc02_g04600, Cc08_g16790, Cc00_g09480, Cc01_g02980, Cc07_g08280, Cc07_g20250, Cc02_g38560, Cc09_g00400, Cc11_g03850, Cc08_g14070, Cc03_g02720, Cc07_g03420, Cc04_g07530, Cc10_g03780, Cc04_g15490, Cc02_g16320,
Cc04_g06280, Cc00_g24340, Cc02_g19380, Cc04_g13510, Cc06_g01130, Cc07_g04060, Cc01_g13250, Cc07_g16780, Cc06_g03350, Cc06_g07040, Cc06_g18720, Cc08_g16990, Cc02_g19030, Cc08_g15180, Cc00_g08730, Cc08_g12400, Cc04_g13560, Cc07_g02700, Cc10_g10690, Cc08_g15350, Cc07_g10190, Cc04_g16150, Cc06_g22860, Cc07_g12180, Cc05_g03600,
Cc04_g11900, Cc05_g07490, Cc10_g15520, Cc11_g04740, Cc03_g11180, Cc06_g21470, Cc00_g28550, Cc10_g15920, Cc01_g11440, Cc05_g04790, Cc01_g08190, Cc11_g16090, Cc07_g01570, Cc03_g01430, Cc00_g29170, Cc10_g09550, Cc04_g15910, Cc11_g16830, Cc02_g20620, Cc05_g15270, Cc10_g11660, Cc01_g06940, Cc02_g07890, Cc08_g08160, Cc10_g00390,
Cc11_g10370, Cc02_g26880, Cc06_g09070, Cc09_g09880, Cc11_g04170, Cc00_g11510, Cc02_g24760, Cc07_g01160, Cc08_g16970, Cc00_g24850, Cc07_g06660, Cc06_g22960, Cc07_g18630, Cc06_g05230, Cc01_g17250, Cc00_g19280, Cc00_g15050, Cc02_g02850, Cc04_g00200, Cc09_g00600, Cc01_g03260, Cc02_g10680, Cc11_g09170, Cc06_g15680, Cc01_g21590,
Cc10_g00660, Cc02_g37630, Cc00_g18160, Cc02_g15110, Cc10_g00190, Cc03_g12620, Cc01_g16920, Cc04_g00720, Cc02_g39270, Cc06_g03130, Cc06_g20470, Cc03_g10150, Cc02_g25560, Cc00_g34830, Cc06_g11410, Cc00_g10940, Cc03_g07650, Cc03_g08310, Cc05_g15070, Cc10_g02670, Cc07_g00860, Cc10_g15100, Cc10_g00510, Cc04_g15640, Cc06_g14670,
Cc08_g12970, Cc03_g10090, Cc06_g19660, Cc06_g14810, Cc07_g00180, Cc07_g16240, Cc07_g00380, Cc02_g03630, Cc02_g19470, Cc00_g16340, Cc02_g13040, Cc11_g00130, Cc02_g36880, Cc05_g09580, Cc10_g01600, Cc03_g14890, Cc11_g00690, Cc08_g14170, Cc01_g19380, Cc06_g11770, Cc11_g16130, Cc07_g08220, Cc06_g03180, Cc08_g03540, Cc10_g05450,
Cc08_g01540, Cc04_g11160, Cc04_g01580, Cc06_g22730, Cc01_g12620, Cc06_g03380, Cc05_g00070, Cc04_g01150, Cc06_g20550, Cc04_g07710, Cc01_g13710, Cc07_g02490, Cc04_g08480, Cc04_g06950, Cc07_g15060, Cc05_g14470, Cc07_g07260, Cc00_g11600, Cc02_g32050, Cc05_g14490, Cc01_g16030, Cc06_g08690, Cc01_g14660, Cc01_g06090, Cc04_g03920,
Cc02_g09260, Cc09_g03150, Cc11_g12680, Cc04_g15200, Cc00_g00260, Cc04_g16010, Cc08_g01320, Cc05_g15720, Cc00_g30120, Cc06_g12390, Cc06_g00460, Cc05_g11320, Cc07_g10300, Cc06_g22660, Cc11_g03040, Cc03_g07280, Cc07_g07670, Cc10_g01490, Cc06_g04910, Cc04_g15430, Cc09_g00340, Cc03_g09930, Cc11_g01900, Cc09_g07030, Cc00_g00740,
Cc04_g01720, Cc09_g08060, Cc05_g11330, Cc00_g17040, Cc08_g02710, Cc00_g26030, Cc04_g06880, Cc10_g04310, Cc02_g37410, Cc02_g20140, Cc11_g10800, Cc01_g15880, Cc02_g24710, Cc02_g01480, Cc02_g24740, Cc02_g31720, Cc04_g05560, Cc02_g06460, Cc10_g14950, Cc10_g16280, Cc06_g11810, Cc07_g08400, Cc03_g13950, Cc06_g07810, Cc05_g04720,
Cc08_g15310, Cc00_g26140, Cc01_g00330, Cc02_g07840, Cc10_g06440, Cc05_g11520, Cc02_g03680, Cc03_g06740, Cc05_g01880, Cc03_g02750, Cc11_g02600, Cc11_g13650, Cc06_g20570, Cc05_g03930, Cc04_g04210, Cc00_g27110, Cc09_g10930, Cc01_g11940, Cc10_g10860, Cc09_g06070, Cc04_g02410, Cc07_g18700, Cc06_g03120, Cc08_g08610, Cc02_g19040,
Cc11_g12840, Cc07_g18440, Cc11_g06430, Cc02_g26290, Cc07_g01990, Cc02_g01490, Cc02_g00840, Cc00_g02390, Cc10_g00250, Cc01_g17900, Cc01_g13910, Cc02_g10850, Cc02_g34510, Cc04_g03750, Cc08_g06710, Cc01_g04310, Cc03_g12540, Cc10_g09810, Cc10_g01100, Cc02_g04770, Cc01_g03230, Cc01_g03210, Cc04_g14330, Cc02_g33450, Cc05_g14830,
Cc02_g33810, Cc06_g13650, Cc08_g03010, Cc07_g00090, Cc02_g31000, Cc06_g17570, Cc01_g06610, Cc05_g10500, Cc07_g21080, Cc08_g15830, Cc00_g30880, Cc00_g19730, Cc02_g36590, Cc04_g13930, Cc03_g00260, Cc02_g17590, Cc08_g14590, Cc01_g20460, Cc02_g09340, Cc02_g38570, Cc08_g16890, Cc00_g22450, Cc11_g07400, Cc06_g22370, Cc02_g18550,
Cc02_g03190, Cc04_g16020, Cc05_g13990, Cc00_g31440, Cc01_g19760, Cc07_g09490, Cc01_g03840, Cc10_g14020, Cc10_g15650, Cc08_g12490, Cc00_g01500, Cc09_g09870, Cc10_g03770, Cc10_g08840, Cc08_g14490, Cc06_g03010, Cc03_g08570, Cc02_g13770, Cc00_g25670, Cc00_g24800, Cc03_g08290, Cc00_g15460, Cc02_g20660, Cc09_g03390, Cc01_g19750,
Cc10_g10430, Cc05_g13460, Cc00_g17980, Cc04_g00210, Cc02_g22140, Cc07_g14260, Cc04_g15030, Cc11_g17500, Cc00_g30940, Cc02_g19060, Cc00_g02920, Cc07_g05190, Cc05_g09940, Cc11_g04930, Cc04_g02860, Cc00_g23640, Cc00_g27790, Cc07_g07590, Cc01_g14870, Cc00_g13720, Cc06_g02670, Cc00_g17750, Cc02_g00970, Cc10_g12470, Cc06_g03910,
Cc04_g15360, Cc09_g02320, Cc01_g00340, Cc05_g00540, Cc06_g02400, Cc00_g08760, Cc11_g13750, Cc00_g30870, Cc04_g08590, Cc02_g39520, Cc02_g36690, Cc04_g00300, Cc07_g07440, Cc08_g10850, Cc08_g14380, Cc07_g11130, Cc03_g14610, Cc10_g12550, Cc09_g04290, Cc02_g07970, Cc02_g05100, Cc09_g06120, Cc04_g00470, Cc04_g00950, Cc08_g17030,
Cc02_g33870, Cc04_g13460, Cc02_g22080, Cc02_g02370, Cc07_g12170, Cc01_g21360, Cc05_g15590, Cc05_g15940, Cc11_g07070, Cc07_g19560, Cc07_g08720, Cc06_g02350, Cc00_g09390, Cc03_g00340, Cc05_g02040, Cc07_g11190, Cc02_g22450, Cc05_g05150, Cc02_g27730, Cc06_g06130, Cc06_g07050, Cc10_g04100, Cc00_g29910, Cc10_g03810, Cc10_g16200,
Cc07_g01000, Cc04_g05530, Cc02_g19050, Cc04_g03640, Cc04_g06640, Cc10_g08650, Cc00_g35940, Cc09_g02330, Cc05_g04620, Cc11_g16440, Cc02_g23080, Cc11_g09630, Cc10_g12660, Cc02_g38590, Cc00_g27500, Cc06_g01240, Cc08_g04310, Cc11_g10790, Cc09_g07280, Cc11_g14910, Cc02_g01270, Cc06_g03160, Cc02_g39260, Cc10_g05410, Cc08_g11100,
Cc00_g06710, Cc03_g09600, Cc07_g06280, Cc02_g18510, Cc09_g07180, Cc06_g16950, Cc10_g06770, Cc07_g08110, Cc04_g03950, Cc07_g17280, Cc07_g01200, Cc00_g18960, Cc08_g11340, Cc00_g12340, Cc01_g21170, Cc02_g15100, Cc10_g05690, Cc02_g34800, Cc02_g01240, Cc08_g11050, Cc00_g11130, Cc11_g11440, Cc10_g15760, Cc10_g00860, Cc06_g17600,
Cc05_g15970, Cc07_g00030, Cc02_g00630, Cc05_g08350, Cc01_g07840, Cc06_g08320, Cc03_g05790, Cc00_g13690, Cc11_g00160, Cc02_g00530, Cc06_g03230, Cc05_g12150, Cc07_g10790, Cc03_g05420, Cc00_g10470, Cc00_g28400, Cc00_g19820, Cc06_g03720, Cc04_g01140, Cc08_g11250, Cc05_g14910, Cc08_g00100, Cc07_g11560, Cc04_g12000, Cc09_g04250,
Cc10_g09250, Cc11_g13510, Cc08_g14810, Cc00_g22520, Cc08_g08150, Cc07_g09360, Cc07_g08160, Cc00_g29750, Cc05_g02020, Cc04_g06030, Cc08_g14690, Cc06_g19430, Cc04_g15920, Cc02_g22680, Cc04_g16220, Cc00_g15280, Cc01_g07940, Cc00_g09520, Cc07_g16500, Cc10_g01580, Cc02_g06450, Cc11_g12340, Cc07_g21400, Cc10_g02010, Cc11_g09590,
Cc03_g01380, Cc01_g10520, Cc02_g26570, Cc02_g16810, Cc06_g17820, Cc00_g20060, Cc05_g13030, Cc07_g07510, Cc07_g16260, Cc08_g11900, Cc07_g00610, Cc08_g07560, Cc04_g16210, Cc01_g10680, Cc01_g21660, Cc02_g34570, Cc09_g01430, Cc02_g03080, Cc10_g00330, Cc00_g04100, Cc11_g05860, Cc02_g13640, Cc08_g14110, Cc01_g21690, Cc06_g03860,
Cc10_g06310, Cc01_g05380, Cc11_g02100, Cc02_g38170, Cc01_g18840, Cc03_g10870, Cc02_g21700, Cc04_g13500, Cc11_g16100, Cc00_g17880, Cc05_g13220, Cc00_g34220, Cc10_g08490, Cc10_g05220, Cc09_g07540, Cc06_g03190, Cc08_g04400, Cc08_g13260, Cc09_g06770, Cc07_g13490, Cc00_g17150, Cc11_g11500, Cc10_g14900, Cc06_g02260, Cc07_g16110,
Cc02_g38480, Cc07_g12400, Cc05_g07640, Cc00_g12120, Cc10_g06240, Cc10_g01000, Cc10_g08780, Cc07_g04400, Cc07_g11220, Cc02_g08390, Cc09_g10400, Cc00_g00900, Cc11_g14200, Cc08_g17140, Cc02_g06980, Cc06_g01660, Cc00_g20370, Cc07_g13530, Cc06_g04500, Cc07_g07520, Cc08_g16930, Cc04_g07930, Cc08_g01630, Cc01_g19880, Cc01_g14890,
Cc06_g04070, Cc06_g07910, Cc01_g06470, Cc02_g05460, Cc01_g00020, Cc04_g15000, Cc11_g01670, Cc01_g21160, Cc06_g02710, Cc05_g15580, Cc07_g07050, Cc03_g04780, Cc06_g03420, Cc09_g05590, Cc02_g31010, Cc00_g20390, Cc07_g13190, Cc11_g11790, Cc01_g08790, Cc00_g27900, Cc03_g07090, Cc11_g03980, Cc02_g38670, Cc02_g31150, Cc02_g22690,
Cc02_g14380, Cc04_g00170

Regulon: Cc01_g15120 targets
